# O-Antigen nucleotide sugar biosynthesis - Comamonas aquatica
KEGG pathway caqt00541
Organism: Comamonas aquatica (Prokaryotes > Bacteria > Betaproteobacteria > Comamonas)
The steps and any description are KEGG's general ones. This genome's genes are matched to them by orthology.
Class: Metabolism > Glycan biosynthesis and metabolism

dTDP-L-Rha biosynthesis, Glc-1P => dTDP-L-Rha (module M00793, complete in this genome)
1) D-Glucose 1-phosphate => dTDP-glucose. dTTP + D-Glucose 1-phosphate <=> Diphosphate + dTDP-glucose (R02328, EC 2.7.7.24). Catalysed by glucose-1-phosphate thymidylyltransferase: rfbA (KAQ61_13705).
2) dTDP-glucose => dTDP-4-oxo-6-deoxy-D-glucose. dTDP-glucose <=> dTDP-4-oxo-6-deoxy-D-glucose + H2O (R06513, EC 4.2.1.46). Catalysed by dTDP-glucose 4,6-dehydratase: rfbB (KAQ61_13715).
3) dTDP-4-oxo-6-deoxy-D-glucose <=> dTDP-4-dehydro-beta-L-rhamnose (R06514, EC 5.1.3.13). Catalysed by dTDP-4-dehydrorhamnose 3,5-epimerase: rfbC (KAQ61_13700).
4) dTDP-4-dehydro-beta-L-rhamnose => dTDP-L-rhamnose. dTDP-L-rhamnose + NADP+ <=> dTDP-4-dehydro-beta-L-rhamnose + NADPH + H+ (R02777, EC 1.1.1.133). Catalysed by dTDP-4-dehydrorhamnose reductase: rfbD (KAQ61_13710).

GDP-6-deoxy-Tal biosynthesis, GDP-Man => GDP-6-deoxy-Tal (module M01019, complete in this genome)
1) GDP-mannose => GDP-4-dehydro-6-deoxy-D-mannose. GDP-mannose <=> GDP-4-dehydro-6-deoxy-D-mannose + H2O (R00888, EC 4.2.1.47). Catalysed by GDPmannose 4,6-dehydratase: gmd (KAQ61_06425).
2) GDP-4-dehydro-6-deoxy-D-mannose => GDP-6-deoxy-D-talose. GDP-6-deoxy-D-talose + NAD+ <=> GDP-4-dehydro-6-deoxy-D-mannose + NADH + H+ (R03396, EC 1.1.1.135). Catalysed by GDP-6-deoxy-D-talose 4-dehydrogenase: KAQ61_06435. Alternatively: GDP-6-deoxy-D-talose + NADP+ <=> GDP-4-dehydro-6-deoxy-D-mannose + NADPH + H+ (R03398, EC 1.1.1.135). Catalysed by GDP-6-deoxy-D-talose 4-dehydrogenase: KAQ61_06435.

Further reactions
* CDP-4-dehydro-6-deoxy-D-glucose => CDP-4-dehydro-3,6-dideoxy-D-glucose. CDP-4-dehydro-3,6-dideoxy-D-glucose + NAD+ + H2O <=> CDP-4-dehydro-6-deoxy-D-glucose + NADH + H+ (R03391, EC 1.17.1.1). Catalysed by CDP-4-dehydro-6-deoxyglucose reductase, E3: KAQ61_02965.
* CDP-4-dehydro-6-deoxy-D-glucose => CDP-4-dehydro-3,6-dideoxy-D-glucose. CDP-4-dehydro-3,6-dideoxy-D-glucose + NADP+ + H2O <=> CDP-4-dehydro-6-deoxy-D-glucose + NADPH + H+ (R03392, EC 1.17.1.1). Catalysed by CDP-4-dehydro-6-deoxyglucose reductase, E3: KAQ61_02965.
* D-Mannose 1-phosphate <=> GDP-mannose. GTP + D-Mannose 1-phosphate <=> Diphosphate + GDP-mannose (R00885, EC 2.7.7.13). Catalysed by mannose-1-phosphate guanylyltransferase / mannose-6-phosphate isomerase: KAQ61_06390.
* D-Glucose 1-phosphate <=> UDP-glucose. UTP + D-Glucose 1-phosphate <=> Diphosphate + UDP-glucose (R00289, EC 2.7.7.9). Catalysed by UTP--glucose-1-phosphate uridylyltransferase: galU (KAQ61_11025).
* N-Acetyl-alpha-D-glucosamine 1-phosphate => UDP-N-acetyl-alpha-D-glucosamine. UTP + N-Acetyl-alpha-D-glucosamine 1-phosphate <=> Diphosphate + UDP-N-acetyl-alpha-D-glucosamine (R00416, EC 2.7.7.23). Catalysed by bifunctional UDP-N-acetylglucosamine pyrophosphorylase / glucosamine-1-phosphate N-acetyltransferase: glmU (KAQ61_14560).

Other genes on the map
* galE (KAQ61_13730): UDP-glucose 4-epimerase GalE [K01784; EC 5.1.3.2]
* KAQ61_07835: phosphomannomutase/phosphoglucomutase [K01840; EC 5.4.2.8]
* KAQ61_06430: phosphomannomutase [K01840; EC 5.4.2.8]

Modules complete in this genome
* CMP-KDO biosynthesis, ribulose-5P => CMP-KDO (M00063)
* dTDP-L-Rha biosynthesis, Glc-1P => dTDP-L-Rha (M00793)
* GDP-6-deoxy-Tal biosynthesis, GDP-Man => GDP-6-deoxy-Tal (M01019)
